EMBL GEMs Salinimonas chungwhensis DSM 16280: Aromatic Compound degradation
Organism: Salinimonas chungwhensis DSM 16280
8 reactions and 5 genes.
The model file names no subsystems; reactions are grouped by the subsystem or pathway that their identifiers have in BiGG, VMH, KEGG or MetaCyc, so a group may be only a fragment of its pathway.

- CoA + 4 H+ + O-Succinylbenzoyl-CoA <=> Succinyl-CoA + Benzoyl-CoA in the cytosol. Benzoylsuccinyl-CoA thiolase, no gene assigned.
- 4 H+ + Succinyl-CoA + Benzoate <=> Succinate + Benzoyl-CoA in the cytosol. Succinyl:benzoate CoA transferase, encoded by WP_018984449.1.
- 4-Hydroxybenzoate + Succinyl-CoA <=> Succinate + 4 hydroxybenoyl CoA in the cytosol. Succinyl:4-hydroxybenzoate CoA transferase, encoded by WP_018984449.1.
- 6 H+ + 4 hydroxybenoyl CoA + Ferredoxin (reduced form 4:2) => H2O + Benzoyl-CoA + Ferredoxin (oxidized form 4:2) in the cytosol. 4-hydroxybenzoylCoA reducatse, encoded by WP_018982021.1 and WP_018982380.1 and WP_018982381.1.
- NAD+ + Benzyl alcohol <=> H+ + NADH + Benzaldehyde in the cytosol. Benzyl alcohol dehydrogenase (EC 1.1.1.90), no gene assigned.
- H2O + NAD+ + Benzaldehyde => 2 H+ + NADH + Benzoate in the cytosol. Benzaldehyde dehydrogenase (EC 1.2.1.29), encoded by WP_018984204.1.
- ATP + CoA + 4 H+ + Benzoate => AMP + Diphosphate + Benzoyl-CoA in the cytosol. Benzoate CoA ligase (EC 6.2.1.25), no gene assigned.
- H2O + NAD+ + 4-Hydroxybenzaldehyde => 4-Hydroxybenzoate + 2 H+ + NADH in the cytosol. VNDH 2 (EC 1.2.1.64), encoded by WP_018984204.1.

Genes: WP_018982021.1, WP_018982380.1, WP_018982381.1, WP_018984204.1, WP_018984449.1